# Apoptosis - Lagopus muta (rock ptarmigan)
KEGG pathway lmut04210
Organism: Lagopus muta (rock ptarmigan) (Eukaryotes > Animals > Birds > Galliformes)
The steps and any description are KEGG's general ones. This genome's genes are matched to them by orthology.
Class: Cellular Processes > Cell growth and death

## Interactions and regulation (reference wiring, genes placed by orthology)
TNFSF10 activates 125685252 [TNFRSF10A_B].
125685252 [TNFRSF10A_B] activates FADD.
FADD activates 125696903 [CASP8]/125696904 [CASP8] and 125696899 [CASP10].
125696899 [CASP10] activates BID.
125696903 [CASP8]/125696904 [CASP8] activates CASP6, CASP3, CASP7 and BID.
CASP6 inhibits LMNA group (LMNA, LMNB2, LMNB1, 125698443 [LMNB]) and ACTB/ACTG1/125698094 [ACTB_G1].
CASP7 inhibits PARP1/PARP4/PARP3 and ACTB/ACTG1/125698094 [ACTB_G1].
CASP3 inhibits SPTAN1, PARP1/PARP4/PARP3, DFFA and ACTB/ACTG1/125698094 [ACTB_G1].
FASLG activates FAS.
FAS activates FADD.
CFLAR inhibits 125696903 [CASP8]/125696904 [CASP8] and 125696899 [CASP10].
The complex of TRAF2 + ERN2/ERN1 activates MAP3K5.
MAP3K5 activates MAPK10/MAPK8/MAPK9 by phosphorylation.
MAPK10/MAPK8/MAPK9 inhibits BCL2L1 and BCL2 by phosphorylation.
MAPK10/MAPK8/MAPK9 activates BID.
MAPK10/MAPK8/MAPK9 activates JUN and FOS by phosphorylation.
BCL2 inhibits BAK1.
BCL2L1 inhibits BAK1.
FOS induces expression of FAS, FASLG and BCL2L11.
JUN induces expression of FAS, FASLG and BCL2L11.
EIF2AK3 phosphorylates EIF2S1.
EIF2S1 activates ATF4.
Calcium cation activates CAPN11/CAPN2.
TNFRSF1A activates the complex of FADD + TRADD and the complex of TRAF2 + RIPK1 + TRADD.
The complex of FADD + TRADD activates 125696903 [CASP8]/125696904 [CASP8] and 125696899 [CASP10].
TRAF2 activates DAB2IP and MAP3K14.
DAB2IP activates MAP3K5.
MAP3K14 activates CHUK/IKBKB by phosphorylation.
CHUK/IKBKB phosphorylates NFKBIA.
NFKBIA dissociates from NFKB1.
NFKB1 induces expression of PTPN13, CFLAR, BIRC2 group (BIRC2, XIAP, BIRC5, 125696997 [BIRC5]), GADD45B/GADD45G/GADD45A, TRAF1/TRAF2, BCL2L1 and BCL2A1.
The complex of CASP2 + PIDD1 activates BID.
CTSB group (CTSB, CTSC, CTSD, CTSH, CTSK, CTSL, CTSO, CTSS, CTSZ, 125684891 [CTSL]) inhibits BCL2L1, BCL2 and BIRC2 group.
CTSB group activates BID.
BIRC2 group inhibits CASP9/125703493 [CASP9], CASP3 and CASP7.
CASP9/125703493 [CASP9] inhibits PARP1/PARP4/PARP3.
CASP9/125703493 [CASP9] activates CASP6, CASP3 and CASP7.
MCL1 inhibits BCL2L11.
BCL2L11 inhibits BCL2L1 and BCL2.
DIABLO inhibits BIRC2 group.
SEPTIN4 inhibits BIRC2 group.
HTRA2 inhibits BIRC2 group.
PMAIP1 inhibits BCL2 and BCL2L1.
125695713 [CYC] activates CASP9/125703493 [CASP9].
125695713 [CYC] binds APAF1.
APAF1 activates CASP9/125703493 [CASP9].
NGF activates NTRK1.
NTRK1 indirectly activates PIK3CA group (PIK3CA, PIK3CB, PIK3CD, PIK3R2, PIK3R1, PIK3R3) and HRAS/KRAS/NRAS.
HRAS/KRAS/NRAS activates RAF1.
RAF1 activates MAP2K1/MAP2K2 by phosphorylation.
MAP2K1/MAP2K2 activates MAPK1 by phosphorylation.
MAPK1 indirectly induces expression of BCL2.
PIK3CA group activates Phosphatidylinositol-3,4,5-trisphosphate.
Phosphatidylinositol-3,4,5-trisphosphate activates PDPK1.
PDPK1 activates AKT3/AKT1 by phosphorylation.
AKT3/AKT1 activates CHUK/IKBKB by phosphorylation.
CSF2RB/125700958 [CSF2RB] activates HRAS/KRAS/NRAS.
CSF2RB/125700958 [CSF2RB] indirectly activates PIK3CA group.

## Genes
PIK3CA (125697457): phosphatidylinositol 4,5-bisphosphate 3-kinase catalytic subunit alpha isoform [K00922; EC 2.7.1.153]
PIK3CB (125697863): phosphatidylinositol 4,5-bisphosphate 3-kinase catalytic subunit beta isoform isoform X1 [K00922; EC 2.7.1.153]
PIK3CD (125703469): phosphatidylinositol 4,5-bisphosphate 3-kinase catalytic subunit delta isoform [K00922; EC 2.7.1.153]
ENDOG (125702555): endonuclease G, mitochondrial [K01173]
CTSC (125691147): dipeptidyl peptidase 1 [K01275; EC 3.4.14.1]
CTSB (125689794): cathepsin B [K01363; EC 3.4.22.1]
125684891: procathepsin L-like isoform X1 [K01365; EC 3.4.22.15]
CTSL (125687249): procathepsin L [K01365; EC 3.4.22.15]
CTSH (125698100): pro-cathepsin H [K01366; EC 3.4.22.16]
CAPN11 (125689414): calpain-11 [K01367; EC 3.4.22.52]
CTSS (125685833): cathepsin S [K01368; EC 3.4.22.27]
CTSK (125685749): cathepsin K [K01371; EC 3.4.22.38]
CTSO (125692433): cathepsin O [K01374; EC 3.4.22.42]
CTSD (125694951): cathepsin D [K01379; EC 3.4.23.5]
APAF1 (125688057): apoptotic protease-activating factor [K02084]
BCL2 (125690650): apoptosis regulator Bcl-2 [K02161]
BCL2A1 (125698144): hematopoietic Bcl-2-related protein A1 [K02162]
CASP2 (125703775): caspase-2 isoform X1 [K02186; EC 3.4.22.55]
CASP3 (125692760): caspase-3 [K02187; EC 3.4.22.56]
DFFA (125703460): DNA fragmentation factor, 45 kD, alpha subunit [K02310]
DFFB (125703374): DNA fragmentation factor, 40 kD, beta subunit [K02311; EC 3.-.-.-]
FADD (125695241): FAS-associated death domain protein [K02373]
PTPN13 (125691553): tyrosine-protein phosphatase non-receptor type 13 [K02374]
MCL1 (125685845): myeloid leukemia cell differntiation protein MCL-1 [K02539]
NFKB1 (125691561): LOW QUALITY PROTEIN: nuclear factor NF-kappa-B p105 subunit [K02580]
NGF (125684039): beta-nerve growth factor [K02582]
PIK3R2 (125685084): phosphatidylinositol 3-kinase regulatory subunit beta [K02649]
PIK3R1 (125686542): phosphatidylinositol 3-kinase regulatory subunit alpha isoform X1 [K02649]
PIK3R3 (125694122): phosphatidylinositol 3-kinase regulatory subunit gamma isoform X1 [K02649]
HRAS (125694448): GTPase HRas [K02833]
RIPK1 (125690929): receptor-interacting serine/threonine-protein kinase 1 [K02861; EC 2.7.11.1]
TNFRSF1A (125686210): tumor necrosis factor receptor superfamily member 1A isoform X1 [K03158]
TRADD (125699220): tumor necrosis factor receptor type 1-associated DEATH domain protein [K03171]
TRAF1 (125702711): TNF receptor-associated factor 1 [K03172]
TRAF2 (125702608): TNF receptor-associated factor 2 isoform X1 [K03173; EC 2.3.2.27]
NTRK1 (125685910): high affinity nerve growth factor receptor [K03176; EC 2.7.10.1]
EIF2S1 (125694385): translation initiation factor 2 subunit 1 [K03237]
CAPN2 (125690047): calpain-2 catalytic subunit [K03853; EC 3.4.22.53]
RAF1 (125698855): RAF proto-oncogene serine/threonine-protein kinase isoform X1 [K04366; EC 2.7.11.1]
MAP2K1 (125698355): dual specificity mitogen-activated protein kinase kinase 1 isoform X1 [K04368; EC 2.7.12.2]
MAP2K2 (125684996): dual specificity mitogen-activated protein kinase kinase 2 [K04369; EC 2.7.12.2]
MAPK1 (125701926): mitogen-activated protein kinase 1 [K04371; EC 2.7.11.24]
ATF4 (125686631): cyclic AMP-dependent transcription factor ATF-4 [K04374]
FOS (125695245): protein c-Fos [K04379]
FASLG (125693084): tumor necrosis factor ligand superfamily member 6 [K04389]
FAS (125693580): tumor necrosis factor receptor superfamily member 6 [K04390]
CASP6 (125692203): caspase-6 [K04396; EC 3.4.22.59]
CASP7 (125694197): caspase-7 [K04397; EC 3.4.22.60]
125696903: caspase-8-like isoform X1 [K04398; EC 3.4.22.61]
125696904: caspase-8-like [K04398; EC 3.4.22.61]
CASP9 (125703304): caspase-9 [K04399; EC 3.4.22.62]
125703493: uncharacterized protein LOC125703493 [K04399; EC 3.4.22.62]
125696899: caspase-10-like [K04400; EC 3.4.22.63]
GADD45B (125684904): growth arrest and DNA damage-inducible protein GADD45 beta [K04402]
GADD45G (125687252): growth arrest and DNA damage-inducible protein GADD45 gamma [K04402]
GADD45A (125693707): growth arrest and DNA damage-inducible protein GADD45 alpha [K04402]
MAP3K5 (125690192): mitogen-activated protein kinase kinase kinase 5 isoform X1 [K04426; EC 2.7.11.25]
MAPK10 (125691554): mitogen-activated protein kinase 10 isoform X1 [K04440; EC 2.7.11.24]
MAPK8 (125693785): mitogen-activated protein kinase 8 isoform X1 [K04440; EC 2.7.11.24]
MAPK9 (125700042): mitogen-activated protein kinase 9 isoform X1 [K04440; EC 2.7.11.24]
JUN (125693900): transcription factor Jun [K04448]
AKT3 (125689872): RAC-gamma serine/threonine-protein kinase [K04456; EC 2.7.11.1]
AKT1 (125694568): RAC-alpha serine/threonine-protein kinase [K04456; EC 2.7.11.1]
MAP3K14 (125684686): mitogen-activated protein kinase kinase kinase 14 [K04466; EC 2.7.11.25]
CHUK (125693118): inhibitor of nuclear factor kappa-B kinase subunit alpha [K04467; EC 2.7.11.10]
BCL2L1 (125701188): Bcl-2-like 1 (apoptosis regulator Bcl-X) [K04570]
TNFSF10 (125697632): tumor necrosis factor ligand superfamily member 10 isoform X1 [K04721]
125685252: tumor necrosis factor receptor superfamily member 10A-like isoform X1 [K04722]
CFLAR (125696902): CASP8 and FADD-like apoptosis regulator [K04724]
XIAP (125699651): E3 ubiquitin-protein ligase XIAP [K04725; EC 2.3.2.27]
BID (125690319): BH3-interacting domain death agonist [K04726]
AIFM1 (125699616): apoptosis-inducing factor 1, mitochondrial [K04727; EC 1.-.-.-]
ATM (125688653): serine-protein kinase ATM isoform X1 [K04728; EC 2.7.11.1]
NFKBIA (125695262): NF-kappa-B inhibitor alpha [K04734]
125700958: cytokine receptor common subunit beta-like isoform X1 [K04738]
CSF2RB (125700966): cytokine receptor common subunit beta [K04738]
ITPR1 (125698895): inositol 1,4,5-trisphosphate receptor type 1 [K04958]
ITPR2 (125688029): inositol 1,4,5-trisphosphate receptor type 2 isoform X1 [K04959]
ITPR3 (125684288): inositol 1,4,5-trisphosphate receptor type 3 isoform X1 [K04960]
125698094: actin, cytoplasmic type 5 [K05692]
ACTB (125700634): actin, cytoplasmic 1 [K05692]
ACTG1 (125702361): LOW QUALITY PROTEIN: actin, cytoplasmic 2 [K05692]
SPTAN1 (125702440): spectrin alpha chain, non-erythrocytic 1 isoform X1 [K06114]
PDPK1 (125700911): 3-phosphoinositide-dependent protein kinase 1 isoform X1 [K06276; EC 2.7.11.1]
IKBKB (125685336): inhibitor of nuclear factor kappa-B kinase subunit beta [K07209; EC 2.7.11.10]
125684231: tubulin alpha-8 chain [K07374]
125685354: tubulin alpha-1A chain [K07374]
TUBA1B (125685355): tubulin alpha-1B chain [K07374]
125685356: LOW QUALITY PROTEIN: tubulin alpha-1C chain-like [K07374]
125685982: tubulin alpha-3 chain-like isoform X1 [K07374]
125685990: tubulin alpha-3 chain-like [K07374]
125685992: tubulin alpha-3 chain-like [K07374]
125685994: tubulin alpha-3 chain-like [K07374]
125686001: tubulin alpha-3 chain-like [K07374]
125687306: tubulin alpha-3 chain-like [K07374]
125688044: tubulin alpha-3 chain [K07374]
125691281: tubulin alpha-3 chain-like isoform X1 [K07374]
125691282: tubulin alpha-3 chain-like isoform X1 [K07374]
125691283: tubulin alpha-3 chain-like isoform X1 [K07374]
125691285: tubulin alpha-8 chain-like [K07374]
125692253: tubulin alpha-3 chain [K07374]
125696133: tubulin alpha-3 chain-like isoform X1 [K07374]
125696682: tubulin alpha-5 chain [K07374]
125696683: tubulin alpha-4A chain-like [K07374]
125697691: tubulin alpha-3 chain-like [K07374]
125703037: tubulin alpha-4 chain [K07374]
125703045: tubulin alpha-2 chain [K07374]
LMNB2 (125684834): lamin-B2 [K07611]
LMNB1 (125687288): lamin-B1 [K07611]
125698443: lamin-L(III)-like isoform X1 [K07611]
PRF1 (125702702): perforin 1 [K07818]
KRAS (125688361): GTPase KRas isoform X1 [K07827]
NRAS (125684092): GTPase NRas [K07828]
CTSZ (125701030): cathepsin Z [K08568; EC 3.4.18.1]
HTRA2 (125692673): serine protease HTRA2, mitochondrial [K08669; EC 3.4.21.108]
BIRC5 (125689724): baculoviral IAP repeat-containing protein 5 [K08731]
125696997: baculoviral IAP repeat-containing protein 5 [K08731]
125695713: cytochrome c [K08738]
ERN2 (125700522): serine/threonine-protein kinase/endoribonuclease IRE2 isoform X1 [K08852; EC 2.7.11.1, 3.1.26.-]
ERN1 (125702215): serine/threonine-protein kinase/endoribonuclease IRE1 isoform X1 [K08852; EC 2.7.11.1, 3.1.26.-]
EIF2AK3 (125692074): eukaryotic translation initiation factor 2-alpha kinase 3 [K08860; EC 2.7.11.1]
PIDD1 (125694934): leucine-rich repeats and death domain-containing protein [K10130]
PMAIP1 (125686766): phorbol-12-myristate-13-acetate-induced protein 1 [K10131]
DIABLO (125701760): diablo IAP-binding mitochondrial protein [K10522]
PARP4 (125688688): protein mono-ADP-ribosyltransferase 3/4 [K10798; EC 2.4.2.-]
PARP3 (125698697): protein mono-ADP-ribosyltransferase 3/4 [K10798; EC 2.4.2.-]
LMNA (125685696): LOW QUALITY PROTEIN: lamin [K12641]
BAK1 (125684299): bcl-2 homologous antagonist/killer [K14021]
BIRC2 (125690379): baculoviral IAP repeat-containing protein 2 [K16060]
BCL2L11 (125688789): Bcl-2-like protein 11 [K16341]
SEPTIN4 (125703076): septin-4 isoform X1 [K16943]
DAB2IP (125702400): disabled homolog 2-interacting protein [K19901]
PARP1 (125689845): poly [ADP-ribose] polymerase 1 [K24070; EC 2.4.2.30]
